2-oxoisovalerate decarboxylation to isobutanoyl-CoA

Organism: Zea mays P39
Source: MaizeGDB_E2P2_P39 E2P2 pathway table (computationally predicted pathway/genome database)

Identifier: PWY-5046
Synonyms: branched-chain α-keto acid dehydrogenase system; branched-chain α-keto acid dehydrogenase complex; branched-chain 2-oxo acid dehydrogenase complex; branched-chain 2-oxo acid dehydrogenase system
Pathway class: Respiration
Evidence in the reference record: computational

Summary (from the reference record of this pathway):
General information: Branched-chain α-keto acid dehydrogenase, also known as BCKDH, is a mitochondrial multienzyme complex that catalyzes the oxidative decarboxylation of branched-chain α-keto acids, which are the result of the deamination of branched-chain amino acids, such as L-leucine, L-isoleucine and L-valine (see superpathway of leucine, valine, and isoleucine biosynthesis). BCKDH is composed of three catalytic units: (i) a branched-chain α-keto acid decarboxylase, also refered to as E1 subunit (EC 1.2.4.4). This subunit is itself composed of two types of subunits: E1α and E1β; (ii) a dihydrolipoyl transacylase, E2 (EC 2.3.1.168), which was shown to form a 24-mer core with octagonal symmetry [PMID 10933498]; and (iii) a dihydrolipoyl dehydrogenase E3 (EC 1.8.1.4).

Reaction steps:
1. 3-methyl-2-oxobutanoate + a [BCAA dehydrogenase E2 protein] N6-lipoyl-L-lysine + H+ => an [apo BCAA dehydrogenase E2 protein] N6-S-[2-methylpropanoyl]dihydrolipoyl-L-lysine + CO2 (EC 1.2.4.4; 1.2.4.4-RXN)
   enzyme: 3-methyl-2-oxobutanoate dehydrogenase (2-methylpropanoyl-transferring), encoded by Zm00040ab117110, Zm00040ab124840, Zm00040ab139850, Zm00040ab362400, Zm00040ab435100
   follows step 3
2. an [apo BCAA dehydrogenase E2 protein] N6-S-[2-methylpropanoyl]dihydrolipoyl-L-lysine + coenzyme A => isobutanoyl-CoA + an [apo BCAA dehydrogenase E2 protein] N6-dihydrolipoyl-L-lysine (EC 2.3.1.168; 2.3.1.168-RXN)
   enzyme: dihydrolipoyllysine-residue (2-methylpropanoyl)transferase, encoded by Zm00040ab139360
3. an [apo BCAA dehydrogenase E2 protein] N6-dihydrolipoyl-L-lysine + NAD+ <=> a [BCAA dehydrogenase E2 protein] N6-lipoyl-L-lysine + NADH + H+ (EC 1.8.1.4; RXN-7719)
   enzyme: dihydrolipoyl dehydrogenase, encoded by Zm00040ab139850, Zm00040ab362400, Zm00040ab362780, Zm00040ab367800

Genes (8): Zm00040ab117110, Zm00040ab124840, Zm00040ab139850, Zm00040ab362400, Zm00040ab435100, Zm00040ab139360, Zm00040ab362780, Zm00040ab367800
